# Teichoic acid biosynthesis - Cellulophaga algicola
KEGG pathway cao00552
Organism: Cellulophaga algicola (Prokaryotes > Bacteria > Bacteroidota > Cellulophaga)
Derived from the reference map by orthology, which does not show that the pathway is active here.
Class: Metabolism > Glycan biosynthesis and metabolism

Reactions
* di-trans,poly-cis-Undecaprenyl diphosphate => di-trans,poly-cis-Undecaprenyl phosphate. di-trans,poly-cis-Undecaprenyl diphosphate + H2O <=> di-trans,poly-cis-Undecaprenyl phosphate + Orthophosphate (R05627, EC 3.6.1.27). Catalysed by undecaprenyl-diphosphatase: Celal_1038; undecaprenyl-diphosphatase: Celal_2641, Celal_2115, Celal_2289.
* UDP-N-acetyl-D-glucosamine + di-trans,poly-cis-Undecaprenyl phosphate => N-Acetyl-alpha-D-glucosaminyl-diphospho-ditrans,octacis-undecaprenol. UDP-N-acetyl-D-glucosamine + di-trans,poly-cis-Undecaprenyl phosphate <=> N-Acetyl-alpha-D-glucosaminyl-diphospho-ditrans,octacis-undecaprenol + UMP (R12859, EC 2.7.8.33). Catalysed by UDP-GlcNAc:undecaprenyl-phosphate/decaprenyl-phosphate GlcNAc-1-phosphate transferase: Celal_1571.
